# DNA replication - Glaesserella parasuis SH0165
KEGG pathway hap03030
Organism: Glaesserella parasuis SH0165 (Prokaryotes > Bacteria > other Gammaproteobacteria > Glaesserella)
Genes are placed on KEGG's reference pathway by orthology. The organism may not use every step.
Class: Genetic Information Processing > Replication and repair

## Genes
* ligA (HAPS_0011): NAD-dependent DNA ligase LigA [K01972; EC 6.5.1.2]
* dnaB (HAPS_0170): replicative DNA helicase [K02314; EC 5.6.2.3]
* dnaG (HAPS_1195): DNA primase [K02316; EC 2.7.7.101]
* polA (HAPS_0180): DNA polymerase I [K02335; EC 2.7.7.7]
* dnaE (HAPS_1414): DNA polymerase III subunit alpha [K02337; EC 2.7.7.7]
* dnaN (HAPS_1502): DNA polymerase III subunit beta [K02338; EC 2.7.7.7]
* holC (HAPS_1694): DNA polymerase III subunit chi [K02339; EC 2.7.7.7]
* holA (HAPS_0950): DNA polymerase III subunit delta [K02340; EC 2.7.7.7]
* holB (HAPS_1741): DNA polymerase III subunit delta [K02341; EC 2.7.7.7]
* dnaQ (HAPS_0831): DNA polymerase III subunit epsilon [K02342; EC 2.7.7.7]
* dnaX (HAPS_0020): DNA polymerase III subunits gamma and tau [K02343; EC 2.7.7.7]
* holD (HAPS_2031): DNA polymerase III subunit psi [K02344; EC 2.7.7.7]
* ssb (HAPS_0372): single-strand DNA-binding protein [K03111]
* ssb (HAPS_0580): single-strand DNA-binding protein [K03111]
* rnhA (HAPS_1119): ribonuclease H [K03469; EC 3.1.26.4]
* rnhB (HAPS_1756): ribonuclease HII [K03470; EC 3.1.26.4]
